Photosynthesis > photophosphorylation > photosystem I > PS-I complex > component PsaL
Eragrostis curvula, MapMan bin assignment (PLAZA 5.0)

Identifier: 1.1.4.2.12
Parent bin: Photosynthesis > photophosphorylation > photosystem I > PS-I complex

Genes assigned to this bin (1):
- EJB05_01938
